Organism: Rattus norvegicus (translated from human by orthology)
Evidence: text mining, prediction, high-throughput screens or automatic expansion of pathway diagrams; not curated as such by hand

Text-mined or predicted regulation:
Transcription factors without a cited paper, each regulates transcription of [this gene product]: A0A0G2JSI8, A0A0G2JXN7, A0A8I6APA0, A6HB98, Arnt, Eomes, Gtf2b, Mafb, Ncoa3, Nme2, Nr4a1, Pax8, Pdx1, Pou4f2, Smad1, Smad3, Smad4, Terf1, Terf2, Twist1 [ReMap, DoRothEA confidence D]; A0A8I5ZMQ8 [ENCODE-proximal, PAZAR, ReMap, DoRothEA confidence B]; A0A8I6ADX8 [JASPAR, ReMap, DoRothEA confidence C]; A6IHU9, Foxa1, Gata3 [PAZAR, ReMap, DoRothEA confidence B]; A6ILF7, B0BMU5 [HOCOMOCO, ReMap, DoRothEA confidence C]; Egr1, Esr1, Foxp1, Hnf4a, Prdm14, Runx1, Tfap2c, Tp53 [PAZAR, DoRothEA confidence D]; Rad21 [ENCODE-proximal]

Target: Cpne4
Identifier: A0A8I6GKR1